Drug metabolism - cytochrome P450 in Pseudomonas juntendi
Subsystem of 2666183.42 (emmamglass/ProbioticsAndWomensHealth), a genome-scale metabolic model of Pseudomonas juntendi. It holds 7 reactions and 23 genes.
The model file names no subsystems; reactions are grouped by the subsystem or pathway that their identifiers have in BiGG, VMH, KEGG or MetaCyc, so a group may be only a fragment of its pathway.
Identifiers like paed:G5B38_10000 are KEGG genes, often of other species, which seem to stand in for this genome's matching genes.

1. 4-Glutathionyl Cyclophosphamide Hydrolase (rxn11808_c), EC 2.5.1.18
   Aldophosphamide + GSH <=> 4-Glutathionyl cyclophosphamide + H2O  (cytosol)
   Genes: paed:G5B38_10000 or sjp:SJA_C1-19860 or ppg:PputGB1_1399 or rse:F504_955 or pput:L483_07450 or pput:L483_00610 or ppuh:B479_10795 or ppuh:B479_20525 or ppun:PP4_20550 or rei:IE4771_CH02449 or ppuh:B479_07375 or calt:Cal6303_0328

2. 2-phenyl-1,3-propanediol monocarbamate:NAD+ oxidoreductase (rxn11834_c), EC 1.1.1.1
   2-Phenyl-1,3-propanediol monocarbamate + NAD <=> 3-Carbamoyl-2-phenylpropionaldehyde + NADH + H+  (cytosol)
   Genes: pfx:A7318_17605 or reh:H16_B1699 or ppg:PputGB1_1170 or bic:LMTR13_15780 or acac:EYQ97_13520 or ppt:PPS_3321 or bxe:Bxe_C1266 or rpe:RPE_2019

3. 4-hydroxy-5-phenyltetrahydro-1,3-oxazin-2-one:NAD+ oxidoreductase (rxn11838_c), EC 1.1.1.1
   4-Hydroxy-5-phenyltetrahydro-1,3-oxazin-2-one + NAD => 5-Phenyl-1,3-oxazinane-2,4-dione + NADH + H+  (cytosol)
   Genes: pfx:A7318_17605 or reh:H16_B1699 or ppg:PputGB1_1170 or bic:LMTR13_15780 or acac:EYQ97_13520 or ppt:PPS_3321 or bxe:Bxe_C1266 or rpe:RPE_2019

4. alcophosphamide:NAD+ oxidoreductase (rxn11809_c), EC 1.1.1.1
   NADH + H+ + Aldophosphamide <=> Alcophosphamide + NAD  (cytosol)
   Genes: pfx:A7318_17605 or reh:H16_B1699 or ppg:PputGB1_1170 or bic:LMTR13_15780 or acac:EYQ97_13520 or ppt:PPS_3321 or bxe:Bxe_C1266 or rpe:RPE_2019

5. Demethylcitalopram:Oxygen Oxidoreductase(Deaminating)(Flavin-Containing) (rxn12039_c), EC 1.4.3.4
   Demethylcitalopram + H2O + O2 => Methanamine + Citalopram aldehyde + H2O2  (cytosol)
   Genes: psec:CCOS191_3239 or ppun:PP4_50490 or psec:CCOS191_3230

6. Citalopram:oxygen oxidoreductase(deaminating)(flavin-containing) (rxn12038_c), EC 1.4.3.4
   Citalopram + H2O + O2 <=> (CH3)2NH + H2O2 + Citalopram aldehyde  (cytosol)
   Genes: psec:CCOS191_3239 or ppun:PP4_50490 or psec:CCOS191_3230

7. Didemethylcitalopram:Oxygen Oxidoreductase(Deaminating)(Flavin-Containing) (rxn11875_c), EC 1.4.3.4
   Didemethylcitalopram + H2O + O2 => NH3 + H2O2 + Citalopram aldehyde  (cytosol)
   Genes: psec:CCOS191_3239 or ppun:PP4_50490 or psec:CCOS191_3230